Isopentenyl diphosphate biosynthesis via DXP pathway in Campylobacter iguaniorum

Class: Isoprenoid biosynthesis. Proteins placed by automatic annotation (unreviewed entries).

Sub-pathway: isopentenyl diphosphate from 1-deoxy-D-xylulose 5-phosphate
Step 1 of 6: 1-deoxy-D-xylulose-5-phosphate reductoisomerase (EC 1.1.1.267). Genes: dxr (CIG1485E_0223, A0A076FE42)
  2-C-methyl-D-erythritol 4-phosphate + NADP(+) = 1-deoxy-D-xylulose 5-phosphate + NADPH + H(+) [RHEA:13717]
Step 4 of 6: 2-C-methyl-D-erythritol 2,4-cyclodiphosphate synthase (EC 4.6.1.12); 2-C-methyl-D-erythritol 4-phosphate cytidylyltransferase (EC 2.7.7.60). Genes: ispDF (CIG1485E_0468, A0A076FEU5)
  4-CDP-2-C-methyl-D-erythritol 2-phosphate = 2-C-methyl-D-erythritol 2,4-cyclic diphosphate + CMP [RHEA:23864]
  2-C-methyl-D-erythritol 4-phosphate + CTP + H(+) = 4-CDP-2-C-methyl-D-erythritol + diphosphate [RHEA:13429]
Step 5 of 6: (E)-4-hydroxy-3-methylbut-2-enyl-diphosphate synthase (flavodoxin) (EC 1.17.7.3). Genes: ispG (CIG1485E_0897, A0A076F929)
  (2E)-4-hydroxy-3-methylbut-2-enyl diphosphate + oxidized [flavodoxin] + H2O + 2 H(+) = 2-C-methyl-D-erythritol 2,4-cyclic diphosphate + reduced [flavodoxin] [RHEA:43604]
Step 6 of 6: 4-hydroxy-3-methylbut-2-enyl diphosphate reductase (EC 1.17.7.4). Genes: ispH (CIG1485E_1277, A0A076FA72)
  isopentenyl diphosphate + 2 oxidized [2Fe-2S]-[ferredoxin] + H2O = (2E)-4-hydroxy-3-methylbut-2-enyl diphosphate + 2 reduced [2Fe-2S]-[ferredoxin] + 2 H(+) [RHEA:24488]
  dimethylallyl diphosphate + 2 oxidized [2Fe-2S]-[ferredoxin] + H2O = (2E)-4-hydroxy-3-methylbut-2-enyl diphosphate + 2 reduced [2Fe-2S]-[ferredoxin] + 2 H(+) [RHEA:24825]
